Threonine biosynthesis in Mogibacterium diversum CCUG 47132

Genome GCF_002998925.1 (Clostridia); 1 of 3 orthologous groups present.

- ThrC, Threonine synthase (COG0498; EC 4.2.3.1): C5Q96_RS00640 (WP_245905574.1, 491 aa)
Not found in this genome: ThrB (COG0083), SrkA (COG2334)
